L-methionine biosynthesis via salvage pathway in Streptomyces noursei

Class: Amino-acid biosynthesis. Proteins placed by automatic annotation (unreviewed entries).

Sub-pathway: L-methionine from S-methyl-5-thio-alpha-D-ribose 1-phosphate
Step 1 of 6: S-methyl-5-thioribose-1-phosphate isomerase (EC 5.3.1.23). Genes: mtnA (AOB60_19325, A0A2N8PNI4)
  5-(methylsulfanyl)-alpha-D-ribose 1-phosphate = 5-(methylsulfanyl)-D-ribulose 1-phosphate [RHEA:19989]
